MapMan bin: Cell wall organisation > pectin > homogalacturonan
Species: Malus domestica
Database: MapMan bin assignment (PLAZA 5.0)
Identifier: 21.3.1
Parent bin: Cell wall organisation > pectin
Child terms with annotated genes: Cell wall organisation > pectin > homogalacturonan > biosynthesis (12); Cell wall organisation > pectin > homogalacturonan > modification and degradation (85)

Cell wall organisation > pectin > homogalacturonan > biosynthesis (12):
MD00G1136600, MD01G1050300, MD02G1190800, MD02G1197800, MD04G1181600, MD05G1110700, MD07G1127700, MD08G1076600, MD10G1114200, MD12G1196400, MD15G1063900, MD15G1301800

Cell wall organisation > pectin > homogalacturonan > modification and degradation (85):
MD16G1153400 MD02G1100100 MD04G1029100 MD07G1239900 MD03G1290900 MD13G1062700 MD15G1197500 MD04G1008100 MD05G1341800 MD07G1255000 MD12G1210600 MD02G1104600 MD11G1195300 MD02G1238800 MD07G1078000 MD16G1164200 MD02G1190500 MD04G1029600 MD02G1100400 MD07G1118200 MD03G1291000 MD01G1105400 MD16G1021900 MD15G1025000 MD16G1022200
MD15G1224600 MD02G1207900 MD03G1186900 MD15G1224900 MD13G1153000 MD08G1029800 MD11G1195500 MD01G1173100 MD06G1019500 MD09G1054900 MD01G1173200 MD04G1028900 MD12G1210700 MD02G1105100 MD02G1266500 MD04G1198000 MD11G1307200 MD12G1205100 MD07G1289200 MD09G1139900 MD02G1238900 MD11G1195400 MD13G1164800 MD16G1164300 MD12G1104100
MD02G1104400 MD06G1058600 MD11G1307500 MD13G1164600 MD02G1266400 MD02G1067000 MD01G1220700 MD07G1077900 MD02G1104200 MD04G1225800 MD15G1014700 MD17G1154400 MD17G1283800 MD16G1022000 MD02G1104500 MD09G1172900 MD11G1195100 MD02G1104300 MD09G1172600 MD16G1022100 MD15G1224800 MD04G1030100 MD13G1164500 MD17G1154500 MD07G1053300
MD15G1025200 MD15G1383500 MD15G1223400 MD17G1053000 MD11G1201900 MD16G1136400 MD04G1198100 MD08G1195600 MD17G1129300 MD07G1053200
